Pathway: Pyruvate metabolism - Microcystis sp. MC19
KEGG pathway miq00620
Organism: Microcystis sp. MC19 (Prokaryotes > Bacteria > Cyanobacteriota > Microcystis)
Derived from the reference map by orthology, which does not show that the pathway is active here.
Class: Metabolism > Carbohydrate metabolism

Pyruvate oxidation, pyruvate => acetyl-CoA (module M00307, complete in this genome):
Step 1: Pyruvate + Thiamin diphosphate => 2-(alpha-Hydroxyethyl)thiamine diphosphate. Pyruvate + Thiamin diphosphate <=> 2-(alpha-Hydroxyethyl)thiamine diphosphate + CO2 (R00014, EC 1.2.4.1). Catalysed by pyruvate dehydrogenase E1 component subunit alpha: B5D77_03540; pyruvate dehydrogenase E1 component subunit beta: B5D77_20210.
Step 2: 2-(alpha-Hydroxyethyl)thiamine diphosphate + Enzyme N6-(lipoyl)lysine <=> [Dihydrolipoyllysine-residue acetyltransferase] S-acetyldihydrolipoyllysine + Thiamin diphosphate (R03270, EC 1.2.4.1). Catalysed by pyruvate dehydrogenase E1 component subunit alpha: B5D77_03540; pyruvate dehydrogenase E1 component subunit beta: B5D77_20210.
Step 3: [Dihydrolipoyllysine-residue acetyltransferase] S-acetyldihydrolipoyllysine <=> Acetyl-CoA + Enzyme N6-(dihydrolipoyl)lysine. Acetyl-CoA + Enzyme N6-(dihydrolipoyl)lysine <=> CoA + [Dihydrolipoyllysine-residue acetyltransferase] S-acetyldihydrolipoyllysine (R02569, EC 2.3.1.12). Catalysed by pyruvate dehydrogenase E2 component (dihydrolipoyllysine-residue acetyltransferase): B5D77_23595.
  Alternative to steps 1-3: Pyruvate => Acetyl-CoA. Pyruvate + CoA + NAD+ <=> Acetyl-CoA + CO2 + NADH + H+ (R00209, EC 1.2.1.104). Catalysed by pyruvate dehydrogenase E1 component subunit alpha: B5D77_03540; pyruvate dehydrogenase E1 component subunit beta: B5D77_20210; dihydrolipoyl dehydrogenase: B5D77_11100; pyruvate dehydrogenase E2 component (dihydrolipoyllysine-residue acetyltransferase): B5D77_23595. Alternatively: 2 Reduced ferredoxin + Acetyl-CoA + CO2 + 2 H+ <=> 2 Oxidized ferredoxin + Pyruvate + CoA (R01196, EC 1.2.7.1). Catalysed by pyruvate-ferredoxin/flavodoxin oxidoreductase: B5D77_24725. Alternatively: Pyruvate + CoA + Oxidized flavodoxin <=> Acetyl-CoA + CO2 + Reduced flavodoxin (R10866, EC 1.2.8.1). Catalysed by pyruvate-ferredoxin/flavodoxin oxidoreductase: B5D77_24725.
Step 4: Enzyme N6-(dihydrolipoyl)lysine <=> Enzyme N6-(lipoyl)lysine. Enzyme N6-(dihydrolipoyl)lysine + NAD+ <=> Enzyme N6-(lipoyl)lysine + NADH + H+ (R07618, EC 1.8.1.4). Catalysed by dihydrolipoyl dehydrogenase: B5D77_11100.

Phosphate acetyltransferase-acetate kinase pathway, acetyl-CoA => acetate (module M00579, complete in this genome):
Step 1: Acetyl-CoA <=> Acetyl phosphate. Acetyl-CoA + Orthophosphate <=> CoA + Acetyl phosphate (R00230, EC 2.3.1.8). Catalysed by phosphate acetyltransferase: B5D77_04795.
Step 2: Acetyl phosphate <=> Acetate. ATP + Acetate <=> ADP + Acetyl phosphate (R00315, EC 2.7.2.1). Catalysed by acetate kinase: B5D77_22630.

CAM (Crassulacean acid metabolism), dark (module M00168, complete in this genome):
Step 1: Phosphoenolpyruvate + CO2 => Oxaloacetate. Orthophosphate + Oxaloacetate <=> H2O + Phosphoenolpyruvate + CO2 (R00345, EC 4.1.1.31). Catalysed by phosphoenolpyruvate carboxylase: B5D77_10795.
Step 2: Oxaloacetate <=> (S)-Malate. (S)-Malate + NAD+ <=> Oxaloacetate + NADH + H+ (R00342, EC 1.1.1.37). Catalysed by malate dehydrogenase: B5D77_24260.

Further reactions:
  Pyruvate <=> Phosphoenolpyruvate. ATP + Pyruvate + H2O <=> AMP + Phosphoenolpyruvate + Orthophosphate (R00199, EC 2.7.9.2). Catalysed by pyruvate, water dikinase: B5D77_22700, B5D77_16600.
  Phosphoenolpyruvate => Pyruvate. ATP + Pyruvate <=> ADP + Phosphoenolpyruvate (R00200, EC 2.7.1.40). Catalysed by pyruvate kinase: B5D77_03670, B5D77_13655, B5D77_00730.
  Acetate <=> Acetyl adenylate. ATP + Acetate <=> Diphosphate + Acetyl adenylate (R00316, EC 6.2.1.1). Catalysed by acetyl-CoA synthetase: B5D77_17950.
  Acetyl adenylate <=> Acetyl-CoA. Acetyl adenylate + CoA <=> AMP + Acetyl-CoA (R00236, EC 6.2.1.1). Catalysed by acetyl-CoA synthetase: B5D77_17950.
  Acetyl-CoA => Acetoacetyl-CoA. 2 Acetyl-CoA <=> CoA + Acetoacetyl-CoA (R00238, EC 2.3.1.9). Catalysed by acetyl-CoA C-acetyltransferase: B5D77_11355.
  (S)-Malate <=> Pyruvate. (S)-Malate + NAD+ <=> Pyruvate + CO2 + NADH + H+ (R00214, EC 1.1.1.38). Catalysed by malate dehydrogenase (oxaloacetate-decarboxylating): B5D77_19285.
  Acetyl-CoA => Malonyl-CoA. ATP + Acetyl-CoA + HCO3- <=> ADP + Orthophosphate + Malonyl-CoA (R00742, EC 6.4.1.2). Catalysed by acetyl-CoA carboxylase, biotin carboxylase subunit: B5D77_10760; acetyl-CoA carboxylase carboxyl transferase subunit alpha: B5D77_19380; acetyl-CoA carboxylase carboxyl transferase subunit beta: B5D77_18760; acetyl-CoA carboxylase biotin carboxyl carrier protein: B5D77_19030.
  Acetyl-CoA => alpha-Isopropylmalate. alpha-Isopropylmalate + CoA <=> Acetyl-CoA + 3-Methyl-2-oxobutanoic acid + H2O (R01213, EC 2.3.3.13). Catalysed by 2-isopropylmalate synthase: B5D77_13600, B5D77_21830, B5D77_03150.
  Oxaloacetate <=> Phosphoenolpyruvate. ATP + Oxaloacetate <=> ADP + Phosphoenolpyruvate + CO2 (R00341, EC 4.1.1.49). Catalysed by phosphoenolpyruvate carboxykinase (ATP): B5D77_01475.
  Phosphoenolpyruvate => Pyruvate. Nucleoside triphosphate + Pyruvate <=> NDP + Phosphoenolpyruvate (R02320, EC 2.7.1.40). Catalysed by pyruvate kinase: B5D77_03670, B5D77_13655, B5D77_00730.
  (S)-Malate <=> Fumarate. (S)-Malate <=> Fumarate + H2O (R01082, EC 4.2.1.2). Catalysed by fumarate hydratase, class II: B5D77_01140.
  (S)-Lactate <=> Pyruvate. (S)-Lactate + NAD+ <=> Pyruvate + NADH + H+ (R00703, EC 1.1.1.27). Catalysed by L-lactate dehydrogenase: B5D77_19090.
  Ethanol <=> Acetaldehyde. Ethanol + NADP+ <=> Acetaldehyde + NADPH + H+ (R00746, EC 1.1.1.2). Catalysed by alcohol/geraniol dehydrogenase (NADP+): B5D77_10410.
  Acetaldehyde <=> Acetyl-CoA. Acetaldehyde + CoA + NAD+ <=> Acetyl-CoA + NADH + H+ (R00228, EC 1.2.1.10). Catalysed by acetaldehyde dehydrogenase / alcohol dehydrogenase: B5D77_06675.
  Acetaldehyde <=> Acetate. Acetaldehyde + NAD+ + H2O <=> Acetate + NADH + H+ (R00710, EC 1.2.1.3). Catalysed by aldehyde dehydrogenase (NAD+): B5D77_07320.
  Ethanol <=> Acetaldehyde. Ethanol + NAD+ <=> Acetaldehyde + NADH + H+ (R00754, EC 1.1.1.1). Catalysed by S-(hydroxymethyl)glutathione dehydrogenase / alcohol dehydrogenase: B5D77_05265; acetaldehyde dehydrogenase / alcohol dehydrogenase: B5D77_06675.
  (R)-S-Lactoylglutathione => (R)-Lactate. (R)-S-Lactoylglutathione + H2O <=> Glutathione + (R)-Lactate (R01736, EC 3.1.2.6). Catalysed by hydroxyacylglutathione hydrolase: B5D77_06680.
  (R)-S-Lactoylglutathione <=> Methylglyoxal. (R)-S-Lactoylglutathione <=> Glutathione + Methylglyoxal (R02530, EC 4.4.1.5). Catalysed by lactoylglutathione lyase: B5D77_00145.

Compounds on the reference map, across all species:
Pyruvate; Acetyl-CoA; Acetate; Oxaloacetate; Succinate; Formate; Thiamin diphosphate; Phosphoenolpyruvate; Malonyl-CoA; Acetaldehyde; Fumarate; (S)-Malate; (S)-Lactate; Acetyl phosphate; (R)-Lactate; Acetoacetyl-CoA; (S)-Lactaldehyde; Ethanol; Methylglyoxal; (R)-Lactaldehyde; (R)-2-Hydroxybutane-1,2,4-tricarboxylate; (R)-2-Ethylmalate; alpha-Isopropylmalate; Acetylenedicarboxylate; (R)-S-Lactoylglutathione; 2-Hydroxyethylenedicarboxylate; 2-(alpha-Hydroxyethyl)thiamine diphosphate; Acetyl adenylate; 2-Propylmalate; Enzyme N6-(lipoyl)lysine; Enzyme N6-(dihydrolipoyl)lysine; [Dihydrolipoyllysine-residue acetyltransferase] S-acetyldihydrolipoyllysine

Modules complete in this genome:
  Phosphate acetyltransferase-acetate kinase pathway, acetyl-CoA => acetate (M00579)
  CAM (Crassulacean acid metabolism), dark (M00168)
  Pyruvate oxidation, pyruvate => acetyl-CoA (M00307)

Related pathways:
  Glycolysis / Gluconeogenesis; Citrate cycle (TCA cycle); Fatty acid biosynthesis; Alanine, aspartate and glutamate metabolism; Glycine, serine and threonine metabolism; Valine, leucine and isoleucine biosynthesis; Lysine biosynthesis; Glyoxylate and dicarboxylate metabolism; Propanoate metabolism; Butanoate metabolism; Nicotinate and nicotinamide metabolism; Biosynthesis of enediyne antibiotics
